Carbohydrate metabolism > mannose metabolism > aldose 6-phosphate reductase
Spirodela polyrhiza, MapMan bin assignment (PLAZA 5.0)

Identifier: 3.6.3
Parent bin: Carbohydrate metabolism > mannose metabolism

Genes assigned to this bin (1):
- Spipo1G0060000
